Fatty acid beta-oxidation in Galbitalea soli

Class: Lipid metabolism. Proteins placed by automatic annotation (unreviewed entries).

Member: 3-hydroxyacyl-CoA dehydrogenase (EC 1.1.1.35). Genes: G3T37_02680 (A0A7C9TNG5), G3T37_06915 (A0A7C9TR77)
  a (3S)-3-hydroxyacyl-CoA + NAD(+) = a 3-oxoacyl-CoA + NADH + H(+) [RHEA:22432]
